UDP-N-acetyl-alpha-D-glucosamine biosynthesis in Planococcus koreensis

Class: Nucleotide-sugar biosynthesis. Proteins placed by automatic annotation (unreviewed entries).

Sub-pathway: UDP-N-acetyl-alpha-D-glucosamine from N-acetyl-alpha-D-glucosamine 1-phosphate
Step 1 of 1: UDP-N-acetylglucosamine diphosphorylase (EC 2.7.7.23); glucosamine-1-phosphate N-acetyltransferase (EC 2.3.1.157). Genes: glmU (HNQ44_003382, A0A7W8CX84)
  N-acetyl-alpha-D-glucosamine 1-phosphate + UTP + H(+) = UDP-N-acetyl-alpha-D-glucosamine + diphosphate [RHEA:13509]
  alpha-D-glucosamine 1-phosphate + acetyl-CoA = N-acetyl-alpha-D-glucosamine 1-phosphate + CoA + H(+) [RHEA:13725]
